Nucleotide excision repair - Hylobates moloch (silvery gibbon)
KEGG pathway hmh03420
Organism: Hylobates moloch (silvery gibbon) (Eukaryotes > Animals > Mammals > Primates)
Derived from the reference map by orthology, which does not show that the pathway is active here.
Class: Genetic Information Processing > Replication and repair

Nucleotide excision repair (NER) is a mechanism to recognize and repair bulky DNA damage caused by compounds, environmental carcinogens, and exposure to UV-light. In humans hereditary defects in the NER pathway are linked to at least three diseases: xeroderma pigmentosum (XP), Cockayne syndrome (CS), and trichothiodystrophy (TTD). The repair of damaged DNA involves at least 30 polypeptides within two different sub-pathways of NER known as transcription-coupled repair (TCR-NER) and global genome repair (GGR-NER). TCR refers to the expedited repair of lesions located in the actively transcribed strand of genes by RNA polymerase II (RNAP II). In GGR-NER the first step of damage recognition involves XPC-hHR23B complex together with XPE complex (in prokaryotes, uvrAB complex). The following steps of GGR-NER and TCR-NER are similar.

Genes
* CDK7 (116462488): cyclin-dependent kinase 7 isoform X1 [K02202; EC 2.7.11.22, 2.7.11.23]
* POLE (116477657): DNA polymerase epsilon catalytic subunit A isoform X1 [K02324; EC 2.7.7.7]
* POLE2 (116456184): DNA polymerase epsilon subunit 2 isoform X1 [K02325; EC 2.7.7.7]
* POLE3 (116475574): DNA polymerase epsilon subunit 3 [K02326; EC 2.7.7.7]
* 116478111: DNA polymerase delta catalytic subunit isoform X1 [K02327; EC 2.7.7.7]
* 116470546: LOW QUALITY PROTEIN: DNA polymerase delta subunit 2 [K02328]
* POLD2 (116812493): DNA polymerase delta subunit 2 isoform X1 [K02328]
* POLR2A (116459477): DNA-directed RNA polymerase II subunit RPB1 [K03006; EC 2.7.7.6]
* POLR2L (116466605): DNA-directed RNA polymerases I, II, and III subunit RPABC5 [K03007]
* POLR2J (116811000): DNA-directed RNA polymerase II subunit RPB11-a isoform X1 [K03008]
* 116462054: DNA-directed RNA polymerases I, II, and III subunit RPABC4-like [K03009]
* 116467257: DNA-directed RNA polymerases I, II, and III subunit RPABC4-like [K03009]
* POLR2K (116813469): DNA-directed RNA polymerases I, II, and III subunit RPABC4 isoform X2 [K03009]
* POLR2B (116476581): DNA-directed RNA polymerase II subunit RPB2 [K03010; EC 2.7.7.6]
* POLR2C (116471303): DNA-directed RNA polymerase II subunit RPB3 [K03011]
* POLR2D (116462957): DNA-directed RNA polymerase II subunit RPB4 [K03012]
* POLR2E (116464931): DNA-directed RNA polymerases I, II, and III subunit RPABC1 [K03013]
* POLR2F (116459400): DNA-directed RNA polymerases I, II, and III subunit RPABC2 isoform X1 [K03014]
* POLR2G (116468902): DNA-directed RNA polymerase II subunit RPB7 isoform X1 [K03015]
* POLR2H (116479907): DNA-directed RNA polymerases I, II, and III subunit RPABC3 isoform X1 [K03016]
* POLR2I (116478942): DNA-directed RNA polymerase II subunit RPB9 isoform X1 [K03017]
* GTF2H1 (116476455): general transcription factor IIH subunit 1 isoform X1 [K03141]
* 116462607: general transcription factor IIH subunit 2 isoform X2 [K03142]
* GTF2H3 (116477728): general transcription factor IIH subunit 3 isoform X1 [K03143]
* GTF2H4 (116460092): general transcription factor IIH subunit 4 [K03144]
* POLD3 (116476685): DNA polymerase delta subunit 3 isoform X1 [K03504]
* POLD4 (116469073): DNA polymerase delta subunit 4 isoform X1 [K03505]
* POLE4 (116483456): DNA polymerase epsilon subunit 4 isoform X2 [K03506; EC 2.7.7.7]
* RBX1 (116458544): E3 ubiquitin-protein ligase RBX1 [K03868; EC 2.3.2.32]
* PCNA (116461198): proliferating cell nuclear antigen [K04802]
* 116811050: proliferating cell nuclear antigen-like [K04802]
* CCNH (116471024): cyclin-H isoform X1 [K06634]
* RPA1 (116458899): replication protein A 70 kDa DNA-binding subunit isoform X3 [K07466]
* DDB2 (116476282): DNA damage-binding protein 2 isoform X1 [K10140]
* CUL4A (116467581): cullin-4A isoform X1 [K10609]
* CUL4B (116812008): cullin-4B isoform X3 [K10609]
* DDB1 (116468851): DNA damage-binding protein 1 [K10610]
* RPA2 (116813156): LOW QUALITY PROTEIN: replication protein A 32 kDa subunit [K10739]
* 116459670: LOW QUALITY PROTEIN: replication protein A 14 kDa subunit [K10740]
* RPA3 (116813697): replication protein A 14 kDa subunit [K10740]
* RPA4 (116465674): replication protein A 30 kDa subunit [K10741]
* LIG1 (116478268): DNA ligase 1 [K10747; EC 6.5.1.1, 6.5.1.6, 6.5.1.7]
* RFC1 (116456946): replication factor C subunit 1 isoform X1 [K10754]
* RFC4 (116479945): replication factor C subunit 4 [K10755]
* RFC2 (116811587): replication factor C subunit 2 isoform X1 [K10755]
* RFC3 (116467089): replication factor C subunit 3 isoform X1 [K10756]
* RFC5 (116477853): replication factor C subunit 5 isoform X1 [K10756]
* XPC (116466767): DNA repair protein complementing XP-C cells isoform X1 [K10838]
* RAD23B (116475512): UV excision repair protein RAD23 homolog B [K10839]
* RAD23A (116478556): UV excision repair protein RAD23 homolog A isoform X1 [K10839]
* CETN2 (116464852): centrin-2 [K10840]
* 116460897: DNA excision repair protein ERCC-6 isoform X1 [K10841]
* MNAT1 (116456135): CDK-activating kinase assembly factor MAT1 isoform X1 [K10842]
* ERCC3 (116462991): general transcription and DNA repair factor IIH helicase subunit XPB isoform X1 [K10843; EC 5.6.2.4]
* ERCC2 (116483356): general transcription and DNA repair factor IIH helicase subunit XPD [K10844; EC 5.6.2.3]
* GTF2H5 (116473395): general transcription factor IIH subunit 5 [K10845]
* ERCC5 (116467542): DNA excision repair protein ERCC-5 isoform X1 [K10846]
* XPA (116475306): DNA repair protein complementing XP-A cells [K10847]
* ERCC4 (116462382): DNA repair endonuclease XPF isoform X1 [K10848; EC 3.1.-.-]
* ERCC1 (116483759): DNA excision repair protein ERCC-1 isoform X3 [K10849]
* 116463518: DNA-directed RNA polymerase II subunit GRINL1A [K21987]
* 116463619: DNA-directed RNA polymerase II subunit GRINL1A [K21987]
* UVSSA (116456829): UV-stimulated scaffold protein A [K23720]
